Organism: Shewanella benthica KT99. Proteins placed by automatic annotation (unreviewed entries).

Member: 6-carboxytetrahydropterin synthase (EC 4.1.2.50). Genes: KT99_14214 (A9EIA0)
  7,8-dihydroneopterin 3'-triphosphate + H2O = 6-carboxy-5,6,7,8-tetrahydropterin + triphosphate + acetaldehyde + 2 H(+) [RHEA:27966]
Member: 7-carboxy-7-deazaguanine synthase (EC 4.3.99.3). Genes: queE (KT99_11680, A9DGZ0)
  6-carboxy-5,6,7,8-tetrahydropterin + H(+) = 7-carboxy-7-carbaguanine + NH4(+) [RHEA:27974]
Member: 7-cyano-7-deazaguanine synthase (EC 6.3.4.20). Genes: queC (KT99_11675, A9DGY8)
  7-carboxy-7-carbaguanine + NH4(+) + 2 ATP = 7-cyano-7-carbaguanine + 2 AMP + 2 diphosphate + 2 H(+) [RHEA:27982]

Pathway: 7-cyano-7-deazaguanine biosynthesis (purine metabolism) in Shewanella benthica KT99.
